# O-Antigen nucleotide sugar biosynthesis - Mangrovimonas sp. YM274
KEGG pathway mang00541
Organism: Mangrovimonas sp. YM274 (Prokaryotes > Bacteria > Bacteroidota > Mangrovimonas)
The steps and any description are KEGG's general ones. This genome's genes are matched to them by orthology.
Class: Metabolism > Glycan biosynthesis and metabolism

The O-antigen is a repetitive glycan polymer with a repeat unit of two to six sugar residues, and comprises the outermost and immunogenic domain of the lipopolysaccharide (map00540). Most of the sugar residues are derived from nucleotide sugars and the genes for their biosynthesis seem to be well conserved among Gram-negative bacterial species. They include UDP-sugars synthesized from Glc-1P via UDP-Glc or from GlcNAc-1P via UDP-GlcNAc, GDP-sugars synthesized from Fru-6P via GDP-Man, and dTDP-sugars and CDP-sugars synthesized from Glc-1P via dTDP-Glc and CDP-Glc, respectively. CMP-sugars are also synthesized from UDP-GlcNAc. The O-antigen nucleotide sugar biosynthesis genes often form gene clusters with glycosyltransferase genes and other processing genes such as for translocation and polymerization.

dTDP-L-Rha biosynthesis, Glc-1P => dTDP-L-Rha (module M00793, complete in this genome):
1. D-Glucose 1-phosphate => dTDP-glucose. dTTP + D-Glucose 1-phosphate <=> Diphosphate + dTDP-glucose (R02328, EC 2.7.7.24). Catalysed by glucose-1-phosphate thymidylyltransferase: RBH95_00640, rfbA (RBH95_00880).
2. dTDP-glucose => dTDP-4-oxo-6-deoxy-D-glucose. dTDP-glucose <=> dTDP-4-oxo-6-deoxy-D-glucose + H2O (R06513, EC 4.2.1.46). Catalysed by dTDP-glucose 4,6-dehydratase: rfbB (RBH95_00885).
3. dTDP-4-oxo-6-deoxy-D-glucose <=> dTDP-4-dehydro-beta-L-rhamnose (R06514, EC 5.1.3.13). Catalysed by dTDP-4-dehydrorhamnose 3,5-epimerase: rfbC (RBH95_00875).
4. dTDP-4-dehydro-beta-L-rhamnose => dTDP-L-rhamnose. dTDP-L-rhamnose + NADP+ <=> dTDP-4-dehydro-beta-L-rhamnose + NADPH + H+ (R02777, EC 1.1.1.133). Catalysed by dTDP-4-dehydrorhamnose reductase: rfbD (RBH95_00870).

UDP-GalNAcA biosynthesis, UDP-GlcNAc => UDP-GalNAcA (module M01036, complete in this genome):
1. UDP-N-acetyl-alpha-D-glucosamine => UDP-N-acetyl-2-amino-2-deoxy-D-glucuronate. UDP-N-acetyl-alpha-D-glucosamine + 2 NAD+ + H2O <=> UDP-N-acetyl-2-amino-2-deoxy-D-glucuronate + 2 NADH + 2 H+ (R00421, EC 1.1.1.136). Catalysed by UDP-N-acetyl-D-glucosamine/UDP-N-acetyl-D-galactosamine dehydrogenase: RBH95_05600.
2. UDP-N-acetyl-2-amino-2-deoxy-D-glucuronate <=> UDP-N-acetyl-D-galactosaminuronic acid (R08706, EC 5.1.3.45). Catalysed by UDP-N-acetylglucosamine/UDP-N-acetyl-alpha-D-glucosaminouronate 4-epimerase: RBH95_05615.
3. From the substrate of step 1: UDP-N-acetyl-alpha-D-glucosamine <=> UDP-N-acetyl-D-galactosamine (R00418, EC 5.1.3.7). Catalysed by UDP-N-acetylglucosamine/UDP-N-acetyl-alpha-D-glucosaminouronate 4-epimerase: RBH95_05615.
4. UDP-N-acetyl-D-galactosamine => UDP-N-acetyl-D-galactosaminuronic acid. UDP-N-acetyl-D-galactosamine + 2 NAD+ + H2O <=> UDP-N-acetyl-D-galactosaminuronic acid + 2 NADH + 2 H+ (R06894, EC 1.1.1.-). Catalysed by UDP-N-acetyl-D-glucosamine/UDP-N-acetyl-D-galactosamine dehydrogenase: RBH95_05600.

GDP-L-Fuc biosynthesis, GDP-Man => GDP-L-Fuc (module M01016, complete in this genome):
1. GDP-mannose => GDP-4-dehydro-6-deoxy-D-mannose. GDP-mannose <=> GDP-4-dehydro-6-deoxy-D-mannose + H2O (R00888, EC 4.2.1.47). Catalysed by GDPmannose 4,6-dehydratase: gmd (RBH95_15100).
2. GDP-4-dehydro-6-deoxy-D-mannose => GDP-L-fucose. GDP-L-fucose + NADP+ <=> GDP-4-dehydro-6-deoxy-D-mannose + NADPH + H+ (R05692, EC 1.1.1.271). Catalysed by GDP-L-fucose synthase: RBH95_15095.

Further reactions:
- UDP-glucose => UDP-glucuronate. UDP-glucose + H2O + 2 NAD+ <=> UDP-glucuronate + 2 NADH + 2 H+ (R00286, EC 1.1.1.22). Catalysed by UDPglucose 6-dehydrogenase: RBH95_15090.
- UDP-2-acetamido-2-deoxy-alpha-D-ribo-hex-3-uluronate => UDP-2-acetamido-3-amino-2,3-dideoxy-alpha-D-glucuronate. UDP-2-acetamido-2-deoxy-alpha-D-ribo-hex-3-uluronate + L-Glutamate <=> UDP-2-acetamido-3-amino-2,3-dideoxy-alpha-D-glucuronate + 2-Oxoglutarate (R10141, EC 2.6.1.98). Catalysed by UDP-2-acetamido-2-deoxy-ribo-hexuluronate aminotransferase: RBH95_03790.
- UDP-N-acetyl-alpha-D-glucosamine <=> UDP-N-acetyl-D-mannosamine (R00420, EC 5.1.3.14). Catalysed by UDP-N-acetylglucosamine 2-epimerase (non-hydrolysing): wecB (RBH95_00795).
- D-Mannose 1-phosphate <=> GDP-mannose. GTP + D-Mannose 1-phosphate <=> Diphosphate + GDP-mannose (R00885, EC 2.7.7.13). Catalysed by mannose-1-phosphate guanylyltransferase: RBH95_04705.

Other genes on the map:
- galE (RBH95_03795): UDP-glucose 4-epimerase GalE [K01784; EC 5.1.3.2]
- RBH95_05190: mannose-6-phosphate isomerase [K01809; EC 5.3.1.8]
- glmM (RBH95_07805): phosphoglucosamine mutase [K01840; EC 5.4.2.8]

Compounds on the reference map, across all species:
UDP-glucose; UDP-N-acetyl-alpha-D-glucosamine; UDP-alpha-D-galactose; D-Fructose 6-phosphate; GDP-mannose; D-Glucose 1-phosphate; CMP-N-acetylneuraminate; UDP-glucuronate; UDP-N-acetyl-D-galactosamine; N-Acetylneuraminate; D-Mannose 6-phosphate; GDP-L-fucose; CDP-glucose; UDP-D-galacturonate; D-Mannose 1-phosphate; N-Acetyl-D-mannosamine; dTDP-4-dehydro-beta-L-rhamnose; dTDP-glucose; UDP-N-acetyl-D-mannosamine; CDP-4-dehydro-6-deoxy-D-glucose; GDP-4-dehydro-6-deoxy-D-mannose; CDP-abequose; UDP-L-iduronate; GDP-6-deoxy-D-talose; GDP-6-deoxy-D-mannose; dTDP-6-deoxy-beta-L-talose; dTDP-L-rhamnose; CDP-3,6-dideoxy-D-glucose; CDP-3,6-dideoxy-D-mannose; UDP-alpha-D-galactofuranose; dTDP-4-amino-4,6-dideoxy-D-glucose; CDP-4-dehydro-3,6-dideoxy-D-glucose; dTDP-4-amino-4,6-dideoxy-D-galactose; N-Acetyl-alpha-D-glucosamine 1-phosphate; UDP-N-acetyl-2-amino-2-deoxy-D-glucuronate; UDP-2-acetamido-4-dehydro-2,6-dideoxyglucose; UDP-2-acetamido-4-amino-2,4,6-trideoxy-alpha-D-glucose; dTDP-4-acetamido-4,6-dideoxy-D-glucose; UDP-N-acetyl-D-mannosaminouronate; dTDP-D-fucose; dTDP-4-oxo-6-deoxy-D-glucose; dTDP-3-oxo-6-deoxy-D-glucose; dTDP-3-amino-3,6-dideoxy-D-glucose; UDP-N-acetyl-D-galactosaminuronic acid; CDP-4-dehydro-3,6-dideoxy-D-glucose epimer; CDP-ascarylose; UDP-2,3-diacetamido-2,3-dideoxy-alpha-D-glucuronate; UDP-2,3-diacetamido-2,3-dideoxy-alpha-D-mannuronate; UDP-2-acetamido-2,6-dideoxy-beta-L-arabino-hexos-4-ulose; dTDP-3-amino-3,6-dideoxy-alpha-D-galactopyranose; dTDP-3-dehydro-6-deoxy-alpha-D-galactopyranose; UDP-4-amino-4,6-dideoxy-N-acetyl-beta-L-altrosamine; UDP-2,4-bis(acetamido)-2,4,6-trideoxy-beta-L-altropyranose; 2,4-Bis(acetamido)-2,4,6-trideoxy-beta-L-altropyranose; Pseudaminic acid; CMP-pseudaminic acid; dTDP-3-acetamido-3,6-dideoxy-alpha-D-galactopyranose; UDP-2-acetamido-3-amino-2,3-dideoxy-alpha-D-glucuronate; UDP-2-acetamido-2-deoxy-alpha-D-ribo-hex-3-uluronate; dTDP-4-acetamido-4,6-dideoxy-alpha-D-galactose; GDP-4-dehydro-3,6-dideoxy-alpha-D-mannose; GDP-beta-L-colitose; GDP-4-amino-4,6-dideoxy-alpha-D-mannose; GDP-4-acetamido-4,6-dideoxy-alpha-D-mannose; dTDP-alpha-D-fucofuranose; UDP-2-acetamido-2,6-dideoxy-beta-L-talose; UDP-2-acetamido-2,6-dideoxy-beta-L-lyxo-4-hexulose; UDP-N-acetyl-beta-L-fucosamine; UDP-2-acetamido-2-deoxy-alpha-D-galacturonamide; UDP-2,3-dideoxy-2-acetamido-3-acetamidino-alpha-D-mannuronic acid; UDP-2-acetamido-4-(D-alanylamino)-2,4,6-trideoxy-alpha-D-glucopyranose; UDP-2-acetamido-4-(D-alanylamino)-2,4,6-trideoxy-alpha-D-mannopyranose; 2-Acetamido-4-(D-alanylamino)-2,4,6-trideoxy-D-mannopyranose; 5-N-Acetyl-7-N-(D-alanyl)-legionaminic acid; CMP-5-N-acetyl-7-N-(D-alanyl)-legionaminic acid; UDP-2,4-diacetamido-2,4,6-trideoxy-beta-L-idose; UDP-2,4-diacetamido-2,4,6-trideoxy-beta-L-gulose; 2,4-Diacetamido-2,4,6-trideoxy-beta-L-gulose; 5,7-Diacetamido-3,5,7,9-tetradeoxy-L-glycero-D-galacto-non-2-ulosonic acid; CMP-5,7-diacetamido-3,5,7,9-tetradeoxy-L-glycero-D-galacto-non-2-ulosonic acid; dTDP-3-acetamido-3,6-dideoxy-alpha-D-glucose; UDP-2-acetamido-2,6-dideoxy-beta-L-mannose; UDP-2-acetamido-2,6-dideoxy-beta-L-glucose; UDP-2-acetamido-2,6-dideoxy-alpha-D-galactose; UDP-2-acetamido-2,6-dideoxy-alpha-D-glucose; UDP-2,6-dideoxy-2-acetamidino-beta-L-galactose; UDP-4-amino-4,6-dideoxy-N-acetyl-beta-L-idosamine; GDP-N-formyl-alpha-D-perosamine; UDP-2-acetamido-4-amino-2,4,6-trideoxy-D-galactose; UDP-2-acetamido-2-deoxy-L-altruronic acid

Modules complete in this genome:
- CMP-KDO biosynthesis, ribulose-5P => CMP-KDO (M00063)
- dTDP-L-Rha biosynthesis, Glc-1P => dTDP-L-Rha (M00793)
- GDP-L-Fuc biosynthesis, GDP-Man => GDP-L-Fuc (M01016)
- UDP-GalNAcA biosynthesis, UDP-GlcNAc => UDP-GalNAcA (M01036)

Related pathways:
- Amino sugar and nucleotide sugar metabolism
